AMP biosynthesis via salvage pathway in Dasyornis broadbenti

Class: Purine metabolism. Proteins placed by automatic annotation (unreviewed entries).

Sub-pathway: AMP from adenine
Step 1 of 1: adenine phosphoribosyltransferase (EC 2.4.2.7). Genes: Aprt (DASBRO_R10052, A0A7K6IC45)
  AMP + diphosphate = 5-phospho-alpha-D-ribose 1-diphosphate + adenine [RHEA:16609]

Sub-pathway: AMP from adenosine
Step 1 of 1: adenosine kinase (EC 2.7.1.20). Genes: Adk (DASBRO_R12479, A0A7K6I388)
  adenosine + ATP = AMP + ADP + H(+) [RHEA:20824]
